Protein biosynthesis > aminoacyl-tRNA synthetase activities > lysine-tRNA ligase
Prasinoderma coloniale, MapMan bin assignment (PLAZA 5.0)

Identifier: 17.2.13
Parent bin: Protein biosynthesis > aminoacyl-tRNA synthetase activities

Genes assigned to this bin (2):
- PRCOL_00000537
- PRCOL_00005729
